EMBL GEMs Ignavigranum ruoffiae DSM 15695: Murein Biosynthesis
Organism: Ignavigranum ruoffiae DSM 15695
3 reactions and 4 genes.
The model file names no subsystems; reactions are grouped by the subsystem or pathway that their identifiers have in BiGG, VMH, KEGG or MetaCyc, so a group may be only a fragment of its pathway.

1. Murein polymerizing transglycosylase
   2 Undecaprenyl-diphospho-N-acetylmuramoyl-(N-acetylglucosamine)-L-ala-D-glu-meso-2,6-diaminopimeloyl-D-ala-D-ala [cytosol] → 2 H+ [cytosol] + 2 Undecaprenyl diphosphate [cytosol] + Two linked disacharide pentapeptide murein units (uncrosslinked, middle of chain) [periplasm]
   Genes: WP_092569977.1 or WP_092571815.1 or WP_092571901.1

2. Murein D,D-carboxypeptidase (murein5p5p) (periplasm), EC 3.4.16.4
   H2O + Two linked disacharide pentapeptide murein units (uncrosslinked, middle of chain) → D-Alanine + Two linked disacharide pentapeptide and tetrapeptide murein units (uncrosslinked, middle of chain)  (periplasm)
   Genes: WP_092572499.1

3. Murein D,D-carboxypeptidase (murein5p4p) (periplasm), EC 3.4.16.4
   H2O + Two linked disacharide pentapeptide and tetrapeptide murein units (uncrosslinked, middle of chain) → D-Alanine + Two linked disacharide tetrapeptide murein units (uncrosslinked, middle of chain)  (periplasm)
   Genes: WP_092572499.1

Genes: WP_092572499.1, WP_092569977.1, WP_092571815.1, WP_092571901.1